Tetrahydrofolate interconversion in Breznakibacter xylanolyticus

Class: One-carbon metabolism. Proteins placed by automatic annotation (unreviewed entries).

Member: glycine hydroxymethyltransferase (EC 2.1.2.1). Genes: glyA (LX69_02961, A0A2W7NGI2)
  (6R)-5,10-methylene-5,6,7,8-tetrahydrofolate + glycine + H2O = (6S)-5,6,7,8-tetrahydrofolate + L-serine [RHEA:15481]
Member: methylenetetrahydrofolate reductase (NADH) (EC 1.5.1.54); methylenetetrahydrofolate reductase [NAD(P)H] (EC 1.5.1.20). Genes: LX69_01767 (A0A2W7NEX7)
  (6S)-5-methyl-5,6,7,8-tetrahydrofolate + NAD(+) = (6R)-5,10-methylene-5,6,7,8-tetrahydrofolate + NADH + H(+) [RHEA:19821]
Member: methylenetetrahydrofolate dehydrogenase (NADP(+)) (EC 1.5.1.5); methenyltetrahydrofolate cyclohydrolase (EC 3.5.4.9). Genes: folD (LX69_00329, A0A2W7PAK4)
  (6R)-5,10-methylene-5,6,7,8-tetrahydrofolate + NADP(+) = (6R)-5,10-methenyltetrahydrofolate + NADPH [RHEA:22812]
  (6R)-5,10-methenyltetrahydrofolate + H2O = (6R)-10-formyltetrahydrofolate + H(+) [RHEA:23700]
Other members. Genes: LX69_02706 (A0A2W7NIN6)
